Oxidative phosphorylation in Pseudonocardia hydrocarbonoxydans

Class: Energy metabolism. Proteins placed by automatic annotation (unreviewed entries).

Member: cytochrome-c oxidase (EC 7.1.1.9). Genes: coxA (PHY01_10250, A0A4Y3WIG4)
  4 Fe(II)-[cytochrome c] + O2 + 8 H(+)(in) = 4 Fe(III)-[cytochrome c] + 2 H2O + 4 H(+)(out) [RHEA:11436]
